# Base excision repair - Marinobacterium rhizophilum
KEGG pathway mrz03410
Organism: Marinobacterium rhizophilum (Prokaryotes > Bacteria > other Gammaproteobacteria > Marinobacterium)
Derived from the reference map by orthology, which does not show that the pathway is active here.
Only part of this genome's gene assignments is listed here.
Class: Genetic Information Processing > Replication and repair

Genes
  xthA (KDW95_08825): exodeoxyribonuclease III [K01142; EC 3.1.11.2]
  xth (KDW95_16885): exodeoxyribonuclease III [K01142; EC 3.1.11.2]
  KDW95_15845: DNA-3-methyladenine glycosylase I [K01246; EC 3.2.2.20]
  ligA (KDW95_11800): DNA ligase (NAD+) [K01972; EC 6.5.1.2]
  polA (KDW95_16410): DNA polymerase I [K02335; EC 2.7.7.7]
  mutY (KDW95_15385): A/G-specific adenine glycosylase [K03575; EC 3.2.2.31]
  ung (KDW95_21060): uracil-DNA glycosylase [K03648; EC 3.2.2.27]
  recJ (KDW95_13780): single-stranded-DNA-specific exonuclease [K07462; EC 3.1.-.-]
  mutM (KDW95_18835): formamidopyrimidine-DNA glycosylase [K10563; EC 3.2.2.23, 4.2.99.18]
  nth (KDW95_09855): endonuclease III [K10773; EC 3.2.2.-, 4.2.99.18]
